Carbohydrate-active enzymes of one genome, by CAZy family (locus or protein name [GenBank protein]).
Glycoside Hydrolases (GH) in 1 proteins; GlycosylTransferases (GT) in 2 proteins; Polysaccharide Lyases (PL) in 1 proteins; Auxiliary Activitys (AA) in 1 proteins; Carbohydrate-Binding Modules (CBM) in 3 proteins

GH18
  SlsnVgp038 [AGE89893.1]
GT1
  UDP-Glc: ecdysteroid β-glucosyltransferase (SlsnVgp116) [CAA59174.1]
GT8
  SlsnVgp094 [AGE89949.1]
PL23
  SlsnVgp093 [AGE89948.1]
AA10
  SlsnVgp028 [AGE89883.1]
CBM14
  SlsnVgp012 [AGE89867.1]
  SlsnVgp055 [AGE89910.1]
  SlsnVgp074 [AGE89929.1]

This is Spodoptera littoralis nucleopolyhedrovirus.